One subsystem of Caloranaerobacter_azorensis_H53214_SEED_model (LuisSoares/MMinte), a genome-scale metabolic model of Caloranaerobacter azorensis H53214: 4 reactions and 5 genes.
The model file names no subsystems; reactions are grouped by the subsystem or pathway that their identifiers have in BiGG, VMH, KEGG or MetaCyc, so a group may be only a fragment of its pathway.

1. L tryptophan indole lyase deaminating pyruvate forming, EC 4.1.99.1
   H2O + L-Tryptophan -> NH3 + Pyruvate + indol  (cytosol_0)
   Genes: fig|1156417.3.peg.947 or RefSeq.1156417.3.AZTB01000017.CDS.16207.17586.fwd

2. rxn03366, EC 1.2.1.-
   H2O + NADP + 5-(2'-Formylethyl)-4,6-dihydroxypicolinate <-> NADPH + 2 H+ + 5-(2'-Carboxyethyl)-4,6-dihydroxypicolinate  (cytosol_0)
   Genes: fig|1156417.3.peg.2248 or RefSeq.1156417.3.AZTB01000086.CDS.2378.3370.fwd

3. rxn03365, EC 1.2.1.-
   H2O + NAD + 5-(2'-Formylethyl)-4,6-dihydroxypicolinate <-> NADH + 2 H+ + 5-(2'-Carboxyethyl)-4,6-dihydroxypicolinate  (cytosol_0)
   Genes: fig|1156417.3.peg.2248 or RefSeq.1156417.3.AZTB01000086.CDS.2378.3370.fwd

4. Indole-3-acetamide amidohydrolase, EC 3.5.1.4
   H2O + Indole-3-acetamide -> NH3 + Indoleacetate  (cytosol_0)
   Genes: fig|1156417.3.peg.1475

Genes: fig|1156417.3.peg.947, RefSeq.1156417.3.AZTB01000017.CDS.16207.17586.fwd, fig|1156417.3.peg.2248, RefSeq.1156417.3.AZTB01000086.CDS.2378.3370.fwd, fig|1156417.3.peg.1475

Subsystem: Tryptophan metabolism